Ubiquinone biosynthesis in archaeon GW2011 AR10

Genome GCA_000830275.1 (Other_Archaea); 2 of 9 orthologous groups present.

- UbiA, 4-hydroxybenzoate polyprenyltransferase (COG0382; EC 2.5.1.39): QT03_C0001G0008 (AJF59523.1, 306 aa), QT03_C0001G0188 (AJF59695.1, 272 aa), QT03_C0001G0200 (AJF59707.1, 292 aa)
  an all-trans-polyprenyl diphosphate + 4-hydroxybenzoate = a 4-hydroxy-3-(all-trans-polyprenyl)benzoate + diphosphate
- UbiG, 2-polyprenyl-6-hydroxyphenol methylase (COG2227; EC 2.1.1.222): QT03_C0001G0105 (AJF59615.1, 254 aa), QT03_C0001G0228 (AJF59731.1, 221 aa), QT03_C0001G0669 (AJF60165.1, 290 aa), QT03_C0001G0705 (AJF60200.1, 261 aa)
  a 3-(all-trans-polyprenyl)benzene-1,2-diol + S-adenosyl-L-methionine = a 2-methoxy-6-(all-trans-polyprenyl)phenol + S-adenosyl-L-homocysteine + H(+)
Not found in this genome: UbiC (COG3161), UbiD (COG0043), UbiX (COG0163), UbiH (COG0654), AarF (COG0661), COQ7 (COG2941), COQ4 (COG5031)
